A KEGG organism pathway
Organism: Streptococcus urinalis (Prokaryotes > Bacteria > Bacilli > Streptococcus)
The steps and any description are KEGG's general ones. This genome's genes are matched to them by orthology.

Reactions
(Indol-3-yl)acetamide => Indole-3-acetate. (Indol-3-yl)acetamide + H2O <=> Indole-3-acetate + Ammonia (R03096, EC 3.5.1.4). Catalysed by amidase: nylA (NCTC13766_01291).
2-Oxoadipate => Glutaryl-CoA. 2-Oxoadipate + CoA + NAD+ <=> Glutaryl-CoA + CO2 + NADH + H+ (R01933, EC 1.2.1.-). Catalysed by dihydrolipoyl dehydrogenase: lpdA (NCTC13766_01882), NCTC13766_01355.
Acetoacetyl-CoA => Acetyl-CoA. 2 Acetyl-CoA <=> CoA + Acetoacetyl-CoA (R00238, EC 2.3.1.9). Catalysed by acetyl-CoA C-acetyltransferase: NCTC13766_00503.

Name of this pathway: Tryptophan metabolism - Streptococcus urinalis
KEGG pathway surn00380
Class: Metabolism > Amino acid metabolism
